# Zpz_sc07122.1.g00010.1.am.mk targets (part 10 of 14)

Organism: Zoysia pacifica
Source: PlantRegMap

Genes with the motif in their promoter, continued:
Zpz_sc01577.1.g00150.1.sm.mk, Zpz_sc01578.1.g00010.1.sm.mk, Zpz_sc01578.1.g00070.1.am.mk, Zpz_sc01578.1.g00180.1.sm.mk, Zpz_sc01579.1.g00020.1.sm.mkhc, Zpz_sc01579.1.g00030.1.sm.mkhc, Zpz_sc01579.1.g00080.1.sm.mkhc, Zpz_sc01579.1.g00090.1.sm.mkhc, Zpz_sc01579.1.g00130.1.sm.mkhc, Zpz_sc01580.1.g00050.1.sm.mkhc, Zpz_sc01581.1.g00040.1.am.mkhc, Zpz_sc01581.1.g00190.1.sm.mk, Zpz_sc01581.1.g00200.1.sm.mkhc, Zpz_sc01581.1.g00210.1.sm.mk, Zpz_sc01582.1.g00060.1.am.mk, Zpz_sc01583.1.g00020.1.am.mk, Zpz_sc01583.1.g00030.1.am.mk, Zpz_sc01584.1.g00130.1.sm.mkhc, Zpz_sc01584.1.g00140.1.am.mk, Zpz_sc01586.1.g00060.1.am.mk, Zpz_sc01587.1.g00010.1.am.mkhc, Zpz_sc01587.1.g00040.1.sm.mk, Zpz_sc01587.1.g00050.1.sm.mk, Zpz_sc01591.1.g00030.1.sm.mk, Zpz_sc01591.1.g00040.1.sm.mkhc,
Zpz_sc01591.1.g00100.1.am.mk, Zpz_sc01591.1.g00130.1.sm.mkhc, Zpz_sc01591.1.g00140.1.sm.mk, Zpz_sc01591.1.g00150.1.sm.mkhc, Zpz_sc01591.1.g00160.1.am.mk, Zpz_sc01591.1.g00170.1.am.mk, Zpz_sc01592.1.g00030.1.sm.mkhc, Zpz_sc01592.1.g00050.1.am.mkhc, Zpz_sc01592.1.g00090.1.sm.mkhc, Zpz_sc01594.1.g00060.1.am.mk, Zpz_sc01594.1.g00110.1.sm.mkhc, Zpz_sc01595.1.g00090.1.sm.mk, Zpz_sc01596.1.g00070.1.sm.mkhc, Zpz_sc01596.1.g00180.1.am.mk, Zpz_sc01597.1.g00020.1.sm.mk, Zpz_sc01598.1.g00030.1.sm.mk, Zpz_sc01598.1.g00040.1.am.mk, Zpz_sc01598.1.g00060.1.am.mkhc, Zpz_sc01598.1.g00090.1.sm.mkhc, Zpz_sc01602.1.g00010.1.sm.mk, Zpz_sc01602.1.g00090.1.sm.mkhc, Zpz_sc01602.1.g00150.1.es.mkhc, Zpz_sc01602.1.g00160.1.am.mk, Zpz_sc01602.1.g00220.1.am.mk, Zpz_sc01603.1.g00020.1.sm.mkhc,
Zpz_sc01603.1.g00030.1.am.mk, Zpz_sc01603.1.g00060.1.sm.mkhc, Zpz_sc01603.1.g00070.1.am.mk, Zpz_sc01603.1.g00080.1.am.mk, Zpz_sc01605.1.g00010.1.am.mk, Zpz_sc01605.1.g00030.1.sm.mk, Zpz_sc01605.1.g00060.1.sm.mkhc, Zpz_sc01605.1.g00150.1.am.mk, Zpz_sc01606.1.g00020.1.sm.mk, Zpz_sc01606.1.g00100.1.sm.mk, Zpz_sc01607.1.g00080.1.sm.mkhc, Zpz_sc01607.1.g00100.1.am.mk, Zpz_sc01607.1.g00110.1.am.mk, Zpz_sc01607.1.g00140.1.sm.mkhc, Zpz_sc01607.1.g00200.1.sm.mkhc, Zpz_sc01608.1.g00070.1.es.mkhc, Zpz_sc01609.1.g00030.1.sm.mk, Zpz_sc01609.1.g00040.1.am.mk, Zpz_sc01609.1.g00060.1.am.mk, Zpz_sc01610.1.g00060.1.sm.mk, Zpz_sc01610.1.g00080.1.am.mk, Zpz_sc01610.1.g00090.1.am.mk, Zpz_sc01610.1.g00100.1.sm.mk, Zpz_sc01610.1.g00140.1.am.mkhc, Zpz_sc01611.1.g00010.1.sm.mkhc,
Zpz_sc01611.1.g00070.1.sm.mkhc, Zpz_sc01611.1.g00120.1.am.mk, Zpz_sc01611.1.g00130.1.sm.mk, Zpz_sc01611.1.g00150.1.am.mk, Zpz_sc01612.1.g00030.1.sm.mkhc, Zpz_sc01614.1.g00030.1.sm.mk, Zpz_sc01614.1.g00040.1.am.mk, Zpz_sc01614.1.g00110.1.sm.mk, Zpz_sc01614.1.g00130.1.am.mk, Zpz_sc01615.1.g00030.1.sm.mk, Zpz_sc01617.1.g00040.1.am.mk, Zpz_sc01617.1.g00090.1.sm.mk, Zpz_sc01618.1.g00080.1.sm.mk, Zpz_sc01618.1.g00120.1.am.mk, Zpz_sc01618.1.g00160.1.sm.mk, Zpz_sc01618.1.g00170.1.sm.mkhc, Zpz_sc01618.1.g00190.1.sm.mkhc, Zpz_sc01619.1.g00020.1.am.mk, Zpz_sc01619.1.g00060.1.sm.mk, Zpz_sc01619.1.g00080.1.sm.mkhc, Zpz_sc01620.1.g00050.1.sm.mkhc, Zpz_sc01621.1.g00030.1.sm.mk, Zpz_sc01621.1.g00080.1.sm.mkhc, Zpz_sc01621.1.g00130.1.am.mk, Zpz_sc01623.1.g00010.1.sm.mkhc,
Zpz_sc01624.1.g00020.1.sm.mk, Zpz_sc01624.1.g00030.1.es.mkhc, Zpz_sc01625.1.g00030.1.am.mkhc, Zpz_sc01625.1.g00040.1.am.mk, Zpz_sc01625.1.g00090.1.sm.mkhc, Zpz_sc01625.1.g00110.1.sm.mkhc, Zpz_sc01625.1.g00140.1.am.mkhc, Zpz_sc01627.1.g00160.1.am.mk, Zpz_sc01627.1.g00190.1.am.mk, Zpz_sc01630.1.g00030.1.am.mk, Zpz_sc01630.1.g00090.1.sm.mkhc, Zpz_sc01630.1.g00160.1.sm.mkhc, Zpz_sc01631.1.g00120.1.am.mk, Zpz_sc01633.1.g00120.1.am.mk, Zpz_sc01633.1.g00160.1.am.mk, Zpz_sc01633.1.g00180.1.sm.mkhc, Zpz_sc01634.1.g00050.1.sm.mkhc, Zpz_sc01635.1.g00090.1.am.mkhc, Zpz_sc01638.1.g00050.1.sm.mkhc, Zpz_sc01638.1.g00060.1.sm.mkhc, Zpz_sc01638.1.g00080.1.sm.mkhc, Zpz_sc01641.1.g00020.1.sm.mkhc, Zpz_sc01641.1.g00080.1.am.mk, Zpz_sc01642.1.g00080.1.sm.mkhc, Zpz_sc01642.1.g00120.1.sm.mkhc,
Zpz_sc01642.1.g00130.1.sm.mk, Zpz_sc01643.1.g00030.1.sm.mkhc, Zpz_sc01645.1.g00010.1.am.mk, Zpz_sc01645.1.g00100.1.sm.mkhc, Zpz_sc01646.1.g00030.1.sm.mk, Zpz_sc01647.1.g00030.1.sm.mkhc, Zpz_sc01647.1.g00170.1.sm.mk, Zpz_sc01647.1.g00180.1.sm.mkhc, Zpz_sc01648.1.g00070.1.sm.mk, Zpz_sc01649.1.g00010.1.sm.mk, Zpz_sc01649.1.g00070.1.am.mk, Zpz_sc01650.1.g00010.1.sm.mk, Zpz_sc01650.1.g00060.1.am.mk, Zpz_sc01650.1.g00140.1.am.mk, Zpz_sc01650.1.g00150.1.am.mk, Zpz_sc01652.1.g00080.1.sm.mk, Zpz_sc01652.1.g00130.1.sm.mkhc, Zpz_sc01653.1.g00080.1.am.mk, Zpz_sc01653.1.g00170.1.am.mk, Zpz_sc01653.1.g00180.1.sm.mk, Zpz_sc01653.1.g00190.1.am.mk, Zpz_sc01654.1.g00030.1.am.mk, Zpz_sc01655.1.g00060.1.sm.mkhc, Zpz_sc01655.1.g00070.1.sm.mkhc, Zpz_sc01655.1.g00100.1.am.mk,
Zpz_sc01656.1.g00020.1.sm.mk, Zpz_sc01656.1.g00050.1.sm.mk, Zpz_sc01657.1.g00030.1.sm.mk, Zpz_sc01657.1.g00100.1.sm.mk, Zpz_sc01657.1.g00120.1.es.mkhc, Zpz_sc01657.1.g00160.1.am.mk, Zpz_sc01657.1.g00190.1.am.mk, Zpz_sc01658.1.g00050.1.am.mk, Zpz_sc01659.1.g00030.1.sm.mkhc, Zpz_sc01659.1.g00060.1.am.mk, Zpz_sc01660.1.g00010.1.am.mk, Zpz_sc01660.1.g00080.1.sm.mkhc, Zpz_sc01660.1.g00110.1.sm.mk, Zpz_sc01660.1.g00120.1.sm.mkhc, Zpz_sc01660.1.g00170.1.sm.mk, Zpz_sc01662.1.g00020.1.am.mk, Zpz_sc01662.1.g00100.1.sm.mk, Zpz_sc01662.1.g00120.1.sm.mkhc, Zpz_sc01662.1.g00140.1.am.mk, Zpz_sc01662.1.g00150.1.sm.mkhc, Zpz_sc01662.1.g00160.1.sm.mk, Zpz_sc01662.1.g00210.1.am.mk, Zpz_sc01663.1.g00120.1.am.mkhc, Zpz_sc01665.1.g00050.1.sm.mk, Zpz_sc01666.1.g00010.1.sm.mkhc,
Zpz_sc01667.1.g00050.1.am.mk, Zpz_sc01667.1.g00070.1.sm.mkhc, Zpz_sc01668.1.g00010.1.am.mk, Zpz_sc01668.1.g00130.1.sm.mk, Zpz_sc01669.1.g00020.1.am.mk, Zpz_sc01670.1.g00100.1.am.mk, Zpz_sc01670.1.g00110.1.am.mkhc, Zpz_sc01670.1.g00120.1.sm.mk, Zpz_sc01671.1.g00100.1.sm.mkhc, Zpz_sc01671.1.g00120.1.sm.mkhc, Zpz_sc01671.1.g00130.1.sm.mk, Zpz_sc01671.1.g00140.1.sm.mkhc, Zpz_sc01671.1.g00150.1.sm.mk, Zpz_sc01671.1.g00160.1.sm.mk, Zpz_sc01671.1.g00180.1.es.mkhc, Zpz_sc01673.1.g00040.1.am.mk, Zpz_sc01674.1.g00010.1.am.mk, Zpz_sc01674.1.g00020.1.am.mk, Zpz_sc01675.1.g00010.1.am.mk, Zpz_sc01675.1.g00020.1.am.mk, Zpz_sc01675.1.g00030.1.am.mk, Zpz_sc01675.1.g00070.1.am.mk, Zpz_sc01676.1.g00060.1.sm.mkhc, Zpz_sc01676.1.g00100.1.sm.mkhc, Zpz_sc01676.1.g00110.1.am.mk,
Zpz_sc01676.1.g00180.1.am.mk, Zpz_sc01676.1.g00190.1.am.mk, Zpz_sc01676.1.g00220.1.am.mk, Zpz_sc01677.1.g00040.1.sm.mk, Zpz_sc01677.1.g00130.1.am.mkhc, Zpz_sc01678.1.g00030.1.am.mk, Zpz_sc01678.1.g00060.1.am.mk, Zpz_sc01678.1.g00100.1.sm.mk, Zpz_sc01679.1.g00050.1.am.mk, Zpz_sc01679.1.g00070.1.sm.mk, Zpz_sc01680.1.g00010.1.sm.mkhc, Zpz_sc01680.1.g00060.1.am.mk, Zpz_sc01680.1.g00070.1.am.mk, Zpz_sc01680.1.g00080.1.am.mk, Zpz_sc01680.1.g00150.1.am.mk, Zpz_sc01680.1.g00190.1.am.mk, Zpz_sc01681.1.g00020.1.sm.mkhc, Zpz_sc01681.1.g00050.1.sm.mk, Zpz_sc01681.1.g00120.1.sm.mkhc, Zpz_sc01682.1.g00010.1.sm.mkhc, Zpz_sc01682.1.g00080.1.sm.mk, Zpz_sc01682.1.g00090.1.am.mk, Zpz_sc01683.1.g00020.1.sm.mkhc, Zpz_sc01683.1.g00100.1.am.mk, Zpz_sc01683.1.g00170.1.es.mkhc,
Zpz_sc01684.1.g00010.1.am.mk, Zpz_sc01684.1.g00070.1.sm.mkhc, Zpz_sc01684.1.g00130.1.sm.mkhc, Zpz_sc01685.1.g00080.1.sm.mkhc, Zpz_sc01686.1.g00030.1.am.mkhc, Zpz_sc01686.1.g00070.1.sm.mk, Zpz_sc01687.1.g00120.1.sm.mk, Zpz_sc01687.1.g00150.1.sm.mkhc, Zpz_sc01689.1.g00120.1.sm.mk, Zpz_sc01689.1.g00140.1.am.mkhc, Zpz_sc01689.1.g00150.1.sm.mkhc, Zpz_sc01689.1.g00190.1.am.mk, Zpz_sc01691.1.g00120.1.sm.mk, Zpz_sc01692.1.g00040.1.am.mkhc, Zpz_sc01692.1.g00120.1.am.mk, Zpz_sc01693.1.g00010.1.am.mk, Zpz_sc01694.1.g00020.1.sm.mkhc, Zpz_sc01694.1.g00050.1.sm.mkhc, Zpz_sc01694.1.g00060.1.sm.mkhc, Zpz_sc01694.1.g00080.1.sm.mk, Zpz_sc01694.1.g00160.1.sm.mk, Zpz_sc01695.1.g00050.1.am.mk, Zpz_sc01695.1.g00060.1.am.mk, Zpz_sc01696.1.g00080.1.am.mk, Zpz_sc01696.1.g00100.1.am.mk,
Zpz_sc01696.1.g00110.1.am.mk, Zpz_sc01696.1.g00130.1.sm.mk, Zpz_sc01696.1.g00140.1.am.mk, Zpz_sc01696.1.g00150.1.sm.mk, Zpz_sc01696.1.g00200.1.sm.mkhc, Zpz_sc01696.1.g00210.1.sm.mkhc, Zpz_sc01697.1.g00020.1.sm.mkhc, Zpz_sc01697.1.g00030.1.sm.mk, Zpz_sc01697.1.g00070.1.am.mkhc, Zpz_sc01697.1.g00090.1.am.mk, Zpz_sc01697.1.g00140.1.am.mk, Zpz_sc01697.1.g00180.1.sm.mkhc, Zpz_sc01698.1.g00090.1.sm.mk, Zpz_sc01699.1.g00050.1.am.mk, Zpz_sc01699.1.g00060.1.sm.mk, Zpz_sc01699.1.g00080.1.sm.mkhc, Zpz_sc01699.1.g00110.1.sm.mkhc, Zpz_sc01699.1.g00130.1.sm.mk, Zpz_sc01699.1.g00180.1.am.mk, Zpz_sc01699.1.g00190.1.am.mk, Zpz_sc01700.1.g00020.1.sm.mk, Zpz_sc01700.1.g00040.1.am.mk, Zpz_sc01700.1.g00050.1.am.mk, Zpz_sc01700.1.g00060.1.sm.mk, Zpz_sc01700.1.g00070.1.sm.mk,
Zpz_sc01700.1.g00080.1.am.mk, Zpz_sc01700.1.g00090.1.am.mk, Zpz_sc01700.1.g00100.1.am.mk, Zpz_sc01700.1.g00110.1.sm.mk, Zpz_sc01701.1.g00070.1.am.mkhc, Zpz_sc01701.1.g00150.1.sm.mk, Zpz_sc01703.1.g00110.1.am.mk, Zpz_sc01703.1.g00120.1.sm.mk, Zpz_sc01703.1.g00130.1.sm.mk, Zpz_sc01704.1.g00020.1.am.mk, Zpz_sc01704.1.g00050.1.am.mk, Zpz_sc01705.1.g00030.1.sm.mk, Zpz_sc01705.1.g00050.1.sm.mk, Zpz_sc01706.1.g00120.1.sm.mkhc, Zpz_sc01706.1.g00130.1.sm.mk, Zpz_sc01706.1.g00150.1.sm.mk, Zpz_sc01707.1.g00060.1.am.mkhc, Zpz_sc01707.1.g00080.1.am.mk, Zpz_sc01707.1.g00170.1.am.mk, Zpz_sc01708.1.g00020.1.sm.mkhc, Zpz_sc01708.1.g00030.1.am.mk, Zpz_sc01708.1.g00040.1.am.mk, Zpz_sc01708.1.g00060.1.sm.mk, Zpz_sc01708.1.g00070.1.sm.mkhc, Zpz_sc01709.1.g00010.1.sm.mkhc,
Zpz_sc01709.1.g00040.1.am.mk, Zpz_sc01709.1.g00100.1.am.mk, Zpz_sc01710.1.g00050.1.sm.mk, Zpz_sc01710.1.g00080.1.am.mk, Zpz_sc01710.1.g00090.1.sm.mk, Zpz_sc01710.1.g00100.1.am.mk, Zpz_sc01710.1.g00110.1.sm.mkhc, Zpz_sc01710.1.g00140.1.sm.mkhc, Zpz_sc01711.1.g00010.1.sm.mkhc, Zpz_sc01711.1.g00040.1.am.mk, Zpz_sc01711.1.g00060.1.sm.mkhc, Zpz_sc01711.1.g00090.1.am.mk, Zpz_sc01712.1.g00080.1.sm.mkhc, Zpz_sc01713.1.g00020.1.am.mkhc, Zpz_sc01713.1.g00070.1.sm.mk, Zpz_sc01713.1.g00080.1.am.mk, Zpz_sc01713.1.g00090.1.am.mk, Zpz_sc01713.1.g00100.1.am.mk, Zpz_sc01713.1.g00110.1.am.mk, Zpz_sc01714.1.g00030.1.sm.mk, Zpz_sc01714.1.g00080.1.sm.mk, Zpz_sc01714.1.g00090.1.sm.mk, Zpz_sc01714.1.g00100.1.sm.mk, Zpz_sc01714.1.g00110.1.sm.mkhc, Zpz_sc01714.1.g00120.1.am.mk,
Zpz_sc01715.1.g00030.1.sm.mkhc, Zpz_sc01716.1.g00120.1.sm.mkhc, Zpz_sc01716.1.g00150.1.sm.mk, Zpz_sc01716.1.g00210.1.am.mk, Zpz_sc01717.1.g00080.1.sm.mkhc, Zpz_sc01717.1.g00110.1.am.mk, Zpz_sc01717.1.g00120.1.am.mk, Zpz_sc01717.1.g00130.1.sm.mkhc, Zpz_sc01717.1.g00140.1.sm.mk, Zpz_sc01718.1.g00040.1.sm.mkhc, Zpz_sc01718.1.g00070.1.sm.mk, Zpz_sc01719.1.g00090.1.sm.mkhc, Zpz_sc01719.1.g00120.1.sm.mk, Zpz_sc01719.1.g00140.1.sm.mk, Zpz_sc01719.1.g00150.1.sm.mk, Zpz_sc01719.1.g00180.1.sm.mk, Zpz_sc01720.1.g00020.1.am.mkhc, Zpz_sc01720.1.g00030.1.sm.mkhc, Zpz_sc01720.1.g00040.1.sm.mk, Zpz_sc01720.1.g00050.1.sm.mk, Zpz_sc01720.1.g00080.1.sm.mk, Zpz_sc01720.1.g00130.1.sm.mkhc, Zpz_sc01720.1.g00140.1.sm.mkhc, Zpz_sc01720.1.g00150.1.am.mk, Zpz_sc01720.1.g00160.1.am.mk,
Zpz_sc01721.1.g00010.1.sm.mk, Zpz_sc01721.1.g00050.1.am.mk, Zpz_sc01721.1.g00060.1.sm.mkhc, Zpz_sc01721.1.g00080.1.am.mk, Zpz_sc01721.1.g00140.1.sm.mkhc, Zpz_sc01721.1.g00150.1.am.mk, Zpz_sc01722.1.g00010.1.am.mkhc, Zpz_sc01722.1.g00040.1.sm.mkhc, Zpz_sc01722.1.g00050.1.am.mkhc, Zpz_sc01723.1.g00050.1.sm.mk, Zpz_sc01723.1.g00110.1.am.mkhc, Zpz_sc01723.1.g00120.1.sm.mk, Zpz_sc01723.1.g00140.1.sm.mk, Zpz_sc01723.1.g00180.1.sm.mkhc, Zpz_sc01723.1.g00190.1.sm.mk, Zpz_sc01724.1.g00030.1.sm.mkhc, Zpz_sc01724.1.g00080.1.sm.mkhc, Zpz_sc01725.1.g00010.1.am.mk, Zpz_sc01725.1.g00030.1.am.mk, Zpz_sc01725.1.g00050.1.sm.mkhc, Zpz_sc01727.1.g00040.1.am.mk, Zpz_sc01727.1.g00060.1.am.mk, Zpz_sc01727.1.g00090.1.am.mk, Zpz_sc01727.1.g00180.1.sm.mk, Zpz_sc01728.1.g00010.1.am.mk,
Zpz_sc01728.1.g00040.1.am.mk, Zpz_sc01728.1.g00060.1.am.mk, Zpz_sc01729.1.g00040.1.sm.mkhc, Zpz_sc01729.1.g00060.1.sm.mk, Zpz_sc01729.1.g00120.1.sm.mk, Zpz_sc01730.1.g00100.1.sm.mk, Zpz_sc01731.1.g00030.1.am.mk, Zpz_sc01732.1.g00070.1.am.mk, Zpz_sc01733.1.g00040.1.sm.mk, Zpz_sc01733.1.g00110.1.sm.mk, Zpz_sc01733.1.g00120.1.sm.mkhc, Zpz_sc01733.1.g00190.1.sm.mkhc, Zpz_sc01734.1.g00070.1.sm.mkhc, Zpz_sc01735.1.g00020.1.sm.mkhc, Zpz_sc01735.1.g00030.1.am.mk, Zpz_sc01736.1.g00110.1.sm.mk, Zpz_sc01736.1.g00150.1.sm.mkhc, Zpz_sc01737.1.g00030.1.am.mk, Zpz_sc01737.1.g00050.1.sm.mkhc, Zpz_sc01738.1.g00040.1.sm.mkhc, Zpz_sc01738.1.g00060.1.am.mk, Zpz_sc01739.1.g00040.1.sm.mkhc, Zpz_sc01739.1.g00090.1.am.mkhc, Zpz_sc01740.1.g00020.1.sm.mk, Zpz_sc01740.1.g00040.1.sm.mk,
Zpz_sc01740.1.g00050.1.sm.mk, Zpz_sc01740.1.g00110.1.sm.mk, Zpz_sc01740.1.g00130.1.sm.mk, Zpz_sc01741.1.g00050.1.am.mk, Zpz_sc01741.1.g00100.1.sm.mkhc, Zpz_sc01742.1.g00050.1.sm.mk, Zpz_sc01742.1.g00130.1.am.mkhc, Zpz_sc01742.1.g00140.1.sm.mk, Zpz_sc01742.1.g00160.1.am.mk, Zpz_sc01742.1.g00170.1.sm.mk, Zpz_sc01745.1.g00050.1.am.mk, Zpz_sc01745.1.g00120.1.sm.mkhc, Zpz_sc01745.1.g00130.1.sm.mk, Zpz_sc01746.1.g00050.1.am.mk, Zpz_sc01746.1.g00060.1.am.mk, Zpz_sc01746.1.g00080.1.sm.mk, Zpz_sc01746.1.g00120.1.sm.mk, Zpz_sc01747.1.g00050.1.am.mk, Zpz_sc01748.1.g00050.1.sm.mkhc, Zpz_sc01748.1.g00060.1.sm.mkhc, Zpz_sc01749.1.g00050.1.sm.mk, Zpz_sc01749.1.g00060.1.am.mk, Zpz_sc01750.1.g00020.1.sm.mk, Zpz_sc01750.1.g00030.1.sm.mk, Zpz_sc01750.1.g00070.1.sm.mkhc,
Zpz_sc01750.1.g00090.1.am.mk, Zpz_sc01751.1.g00010.1.sm.mkhc, Zpz_sc01752.1.g00010.1.sm.mk, Zpz_sc01752.1.g00080.1.sm.mk, Zpz_sc01752.1.g00140.1.am.mk, Zpz_sc01752.1.g00150.1.am.mk, Zpz_sc01753.1.g00050.1.sm.mkhc, Zpz_sc01753.1.g00060.1.sm.mk, Zpz_sc01755.1.g00080.1.am.mk, Zpz_sc01757.1.g00080.1.sm.mk, Zpz_sc01759.1.g00010.1.sm.mkhc, Zpz_sc01761.1.g00030.1.sm.mk, Zpz_sc01761.1.g00040.1.sm.mk, Zpz_sc01762.1.g00020.1.am.mk, Zpz_sc01762.1.g00080.1.sm.mkhc, Zpz_sc01762.1.g00110.1.sm.mk, Zpz_sc01763.1.g00110.1.am.mkhc, Zpz_sc01766.1.g00010.1.am.mk, Zpz_sc01766.1.g00050.1.am.mk, Zpz_sc01770.1.g00020.1.sm.mk, Zpz_sc01770.1.g00070.1.am.mk, Zpz_sc01770.1.g00100.1.sm.mk, Zpz_sc01770.1.g00110.1.sm.mkhc, Zpz_sc01770.1.g00130.1.sm.mkhc, Zpz_sc01770.1.g00180.1.am.mkhc,
Zpz_sc01771.1.g00040.1.sm.mk, Zpz_sc01771.1.g00050.1.sm.mkhc, Zpz_sc01771.1.g00110.1.sm.mkhc, Zpz_sc01773.1.g00100.1.sm.mk, Zpz_sc01773.1.g00110.1.sm.mk, Zpz_sc01773.1.g00160.1.es.mkhc, Zpz_sc01774.1.g00090.1.am.mk, Zpz_sc01774.1.g00100.1.am.mk, Zpz_sc01775.1.g00080.1.am.mkhc, Zpz_sc01776.1.g00020.1.am.mk, Zpz_sc01776.1.g00060.1.sm.mkhc, Zpz_sc01776.1.g00090.1.sm.mk, Zpz_sc01777.1.g00010.1.am.mk, Zpz_sc01777.1.g00040.1.am.mk, Zpz_sc01778.1.g00020.1.am.mk, Zpz_sc01778.1.g00100.1.sm.mk, Zpz_sc01779.1.g00030.1.am.mk, Zpz_sc01779.1.g00060.1.am.mk, Zpz_sc01781.1.g00010.1.sm.mk, Zpz_sc01781.1.g00030.1.am.mk, Zpz_sc01781.1.g00050.1.am.mkhc, Zpz_sc01782.1.g00050.1.sm.mk, Zpz_sc01782.1.g00070.1.am.mk, Zpz_sc01782.1.g00100.1.am.mk, Zpz_sc01782.1.g00140.1.am.mkhc,
Zpz_sc01783.1.g00020.1.am.mk, Zpz_sc01783.1.g00080.1.sm.mkhc, Zpz_sc01783.1.g00090.1.sm.mk, Zpz_sc01784.1.g00070.1.sm.mk, Zpz_sc01784.1.g00090.1.sm.mkhc, Zpz_sc01784.1.g00100.1.sm.mkhc, Zpz_sc01785.1.g00070.1.am.mk, Zpz_sc01785.1.g00120.1.sm.mkhc, Zpz_sc01785.1.g00130.1.sm.mkhc, Zpz_sc01788.1.g00060.1.am.mk, Zpz_sc01789.1.g00030.1.sm.mkhc, Zpz_sc01789.1.g00040.1.sm.mk, Zpz_sc01789.1.g00050.1.sm.mk, Zpz_sc01789.1.g00100.1.sm.mkhc, Zpz_sc01790.1.g00060.1.am.mk, Zpz_sc01790.1.g00070.1.sm.mk, Zpz_sc01790.1.g00160.1.sm.mkhc, Zpz_sc01792.1.g00050.1.sm.mk, Zpz_sc01792.1.g00080.1.sm.mk, Zpz_sc01793.1.g00020.1.am.mk, Zpz_sc01793.1.g00030.1.sm.mkhc, Zpz_sc01793.1.g00090.1.sm.mkhc, Zpz_sc01793.1.g00110.1.am.mk, Zpz_sc01793.1.g00140.1.sm.mkhc, Zpz_sc01793.1.g00170.1.am.mkhc,
Zpz_sc01793.1.g00180.1.am.mk, Zpz_sc01794.1.g00020.1.am.mk, Zpz_sc01795.1.g00020.1.sm.mk, Zpz_sc01795.1.g00030.1.am.mk, Zpz_sc01795.1.g00040.1.sm.mk, Zpz_sc01795.1.g00050.1.am.mk, Zpz_sc01795.1.g00160.1.sm.mk, Zpz_sc01795.1.g00180.1.sm.mkhc, Zpz_sc01796.1.g00020.1.sm.mkhc, Zpz_sc01796.1.g00080.1.sm.mk, Zpz_sc01796.1.g00100.1.sm.mkhc, Zpz_sc01796.1.g00130.1.sm.mkhc, Zpz_sc01796.1.g00140.1.sm.mkhc, Zpz_sc01797.1.g00030.1.am.mk, Zpz_sc01797.1.g00070.1.am.mk, Zpz_sc01800.1.g00010.1.sm.mk, Zpz_sc01801.1.g00010.1.sm.mkhc, Zpz_sc01801.1.g00020.1.sm.mk, Zpz_sc01801.1.g00040.1.sm.mkhc, Zpz_sc01801.1.g00090.1.am.mkhc, Zpz_sc01801.1.g00110.1.sm.mkhc, Zpz_sc01802.1.g00070.1.am.mkhc, Zpz_sc01803.1.g00150.1.sm.mk, Zpz_sc01804.1.g00050.1.sm.mkhc, Zpz_sc01805.1.g00040.1.sm.mk,
Zpz_sc01807.1.g00100.1.sm.mkhc, Zpz_sc01808.1.g00040.1.es.mkhc, Zpz_sc01808.1.g00070.1.sm.mkhc, Zpz_sc01808.1.g00090.1.sm.mk, Zpz_sc01808.1.g00100.1.sm.mkhc, Zpz_sc01808.1.g00140.1.am.mkhc, Zpz_sc01808.1.g00160.1.sm.mkhc, Zpz_sc01809.1.g00010.1.sm.mkhc, Zpz_sc01809.1.g00090.1.am.mk, Zpz_sc01809.1.g00120.1.sm.mkhc, Zpz_sc01809.1.g00150.1.sm.mk, Zpz_sc01810.1.g00040.1.am.mk, Zpz_sc01810.1.g00050.1.am.mkhc, Zpz_sc01810.1.g00070.1.am.mk, Zpz_sc01811.1.g00070.1.am.mkhc, Zpz_sc01811.1.g00090.1.sm.mk, Zpz_sc01811.1.g00110.1.sm.mk, Zpz_sc01812.1.g00040.1.am.mkhc, Zpz_sc01812.1.g00060.1.am.mkhc, Zpz_sc01814.1.g00010.1.am.mk, Zpz_sc01814.1.g00070.1.am.mk, Zpz_sc01814.1.g00090.1.am.mk, Zpz_sc01818.1.g00010.1.am.mk, Zpz_sc01818.1.g00020.1.am.mk, Zpz_sc01818.1.g00100.1.sm.mkhc,
Zpz_sc01818.1.g00110.1.am.mk, Zpz_sc01820.1.g00020.1.sm.mk, Zpz_sc01820.1.g00070.1.sm.mk, Zpz_sc01821.1.g00030.1.sm.mkhc, Zpz_sc01821.1.g00140.1.sm.mkhc, Zpz_sc01821.1.g00170.1.sm.mk, Zpz_sc01821.1.g00180.1.am.mk, Zpz_sc01822.1.g00020.1.am.mk, Zpz_sc01822.1.g00030.1.am.mk, Zpz_sc01822.1.g00070.1.sm.mk, Zpz_sc01822.1.g00080.1.sm.mkhc, Zpz_sc01824.1.g00070.1.sm.mk, Zpz_sc01824.1.g00100.1.sm.mkhc, Zpz_sc01824.1.g00110.1.sm.mk, Zpz_sc01825.1.g00040.1.sm.mkhc, Zpz_sc01825.1.g00080.1.sm.mk, Zpz_sc01825.1.g00090.1.sm.mkhc, Zpz_sc01826.1.g00010.1.sm.mkhc, Zpz_sc01826.1.g00050.1.sm.mkhc, Zpz_sc01826.1.g00060.1.sm.mkhc, Zpz_sc01827.1.g00040.1.am.mk, Zpz_sc01827.1.g00060.1.am.mkhc, Zpz_sc01827.1.g00090.1.sm.mkhc, Zpz_sc01827.1.g00100.1.am.mk, Zpz_sc01827.1.g00120.1.sm.mk,
Zpz_sc01828.1.g00060.1.sm.mkhc, Zpz_sc01828.1.g00080.1.am.mk, Zpz_sc01828.1.g00100.1.sm.mk, Zpz_sc01829.1.g00070.1.sm.mkhc, Zpz_sc01830.1.g00010.1.am.mk, Zpz_sc01830.1.g00060.1.am.mk, Zpz_sc01831.1.g00010.1.am.mk, Zpz_sc01831.1.g00020.1.am.mk, Zpz_sc01831.1.g00070.1.sm.mkhc, Zpz_sc01833.1.g00010.1.sm.mk, Zpz_sc01833.1.g00020.1.sm.mkhc, Zpz_sc01834.1.g00100.1.sm.mk, Zpz_sc01837.1.g00020.1.am.mk, Zpz_sc01837.1.g00050.1.am.mk, Zpz_sc01838.1.g00040.1.am.mk, Zpz_sc01838.1.g00100.1.sm.mkhc, Zpz_sc01838.1.g00150.1.sm.mk, Zpz_sc01840.1.g00030.1.sm.mkhc, Zpz_sc01840.1.g00040.1.sm.mkhc, Zpz_sc01841.1.g00030.1.sm.mkhc, Zpz_sc01841.1.g00060.1.sm.mkhc, Zpz_sc01841.1.g00070.1.sm.mk, Zpz_sc01841.1.g00080.1.sm.mkhc, Zpz_sc01842.1.g00040.1.sm.mkhc, Zpz_sc01842.1.g00060.1.am.mkhc,
Zpz_sc01842.1.g00080.1.sm.mk, Zpz_sc01843.1.g00010.1.am.mk, Zpz_sc01843.1.g00060.1.am.mkhc, Zpz_sc01843.1.g00080.1.am.mk, Zpz_sc01843.1.g00090.1.am.mk, Zpz_sc01843.1.g00100.1.am.mk, Zpz_sc01843.1.g00110.1.am.mk, Zpz_sc01844.1.g00020.1.am.mk, Zpz_sc01844.1.g00030.1.am.mk, Zpz_sc01844.1.g00040.1.am.mkhc, Zpz_sc01845.1.g00050.1.am.mk, Zpz_sc01846.1.g00100.1.am.mk, Zpz_sc01846.1.g00110.1.sm.mk, Zpz_sc01846.1.g00130.1.am.mk, Zpz_sc01846.1.g00190.1.sm.mk, Zpz_sc01847.1.g00100.1.am.mk, Zpz_sc01847.1.g00120.1.sm.mk, Zpz_sc01847.1.g00150.1.am.mk, Zpz_sc01850.1.g00090.1.am.mk, Zpz_sc01850.1.g00130.1.sm.mkhc, Zpz_sc01852.1.g00040.1.am.mk, Zpz_sc01852.1.g00050.1.am.mkhc, Zpz_sc01852.1.g00060.1.sm.mk, Zpz_sc01852.1.g00070.1.am.mk, Zpz_sc01852.1.g00080.1.sm.mkhc,
Zpz_sc01853.1.g00090.1.am.mk, Zpz_sc01855.1.g00010.1.am.mk, Zpz_sc01855.1.g00080.1.am.mk, Zpz_sc01855.1.g00140.1.sm.mk, Zpz_sc01856.1.g00010.1.am.mk, Zpz_sc01856.1.g00040.1.sm.mkhc, Zpz_sc01856.1.g00060.1.am.mk, Zpz_sc01857.1.g00100.1.sm.mkhc, Zpz_sc01858.1.g00010.1.am.mk, Zpz_sc01858.1.g00020.1.sm.mkhc, Zpz_sc01858.1.g00030.1.sm.mkhc, Zpz_sc01858.1.g00090.1.am.mk, Zpz_sc01859.1.g00080.1.sm.mk, Zpz_sc01860.1.g00020.1.sm.mkhc, Zpz_sc01860.1.g00040.1.am.mk, Zpz_sc01860.1.g00070.1.sm.mk, Zpz_sc01860.1.g00100.1.sm.mkhc, Zpz_sc01860.1.g00110.1.sm.mk, Zpz_sc01860.1.g00130.1.am.mk, Zpz_sc01860.1.g00140.1.am.mk, Zpz_sc01861.1.g00090.1.am.mk, Zpz_sc01861.1.g00130.1.am.mk, Zpz_sc01862.1.g00030.1.sm.mk, Zpz_sc01862.1.g00070.1.sm.mkhc, Zpz_sc01862.1.g00170.1.am.mkhc,
Zpz_sc01864.1.g00060.1.am.mk, Zpz_sc01864.1.g00070.1.am.mk, Zpz_sc01866.1.g00130.1.sm.mkhc, Zpz_sc01868.1.g00060.1.am.mk, Zpz_sc01870.1.g00040.1.sm.mkhc, Zpz_sc01870.1.g00050.1.am.mk, Zpz_sc01870.1.g00080.1.sm.mkhc, Zpz_sc01870.1.g00090.1.sm.mkhc, Zpz_sc01871.1.g00040.1.sm.mk, Zpz_sc01871.1.g00050.1.sm.mkhc, Zpz_sc01871.1.g00060.1.am.mk, Zpz_sc01871.1.g00070.1.sm.mkhc, Zpz_sc01871.1.g00100.1.am.mk, Zpz_sc01871.1.g00110.1.sm.mkhc, Zpz_sc01871.1.g00120.1.sm.mkhc, Zpz_sc01871.1.g00140.1.am.mk, Zpz_sc01871.1.g00160.1.sm.mkhc, Zpz_sc01872.1.g00120.1.am.mkhc, Zpz_sc01874.1.g00020.1.sm.mk, Zpz_sc01876.1.g00060.1.am.mkhc, Zpz_sc01877.1.g00030.1.sm.mkhc, Zpz_sc01877.1.g00050.1.am.mk, Zpz_sc01878.1.g00020.1.sm.mkhc, Zpz_sc01878.1.g00040.1.am.mk, Zpz_sc01879.1.g00130.1.sm.mk,
Zpz_sc01879.1.g00150.1.sm.mk, Zpz_sc01879.1.g00180.1.sm.mkhc, Zpz_sc01879.1.g00190.1.sm.mkhc, Zpz_sc01880.1.g00020.1.sm.mkhc, Zpz_sc01880.1.g00050.1.am.mk, Zpz_sc01880.1.g00090.1.sm.mk, Zpz_sc01882.1.g00010.1.am.mk, Zpz_sc01882.1.g00020.1.sm.mkhc, Zpz_sc01882.1.g00050.1.am.mkhc, Zpz_sc01882.1.g00090.1.am.mkhc, Zpz_sc01882.1.g00100.1.sm.mkhc, Zpz_sc01882.1.g00110.1.sm.mkhc, Zpz_sc01882.1.g00130.1.sm.mkhc, Zpz_sc01884.1.g00040.1.sm.mk, Zpz_sc01884.1.g00090.1.sm.mkhc, Zpz_sc01885.1.g00030.1.sm.mkhc, Zpz_sc01885.1.g00040.1.sm.mkhc, Zpz_sc01885.1.g00050.1.sm.mkhc, Zpz_sc01885.1.g00090.1.am.mk, Zpz_sc01885.1.g00100.1.am.mk, Zpz_sc01885.1.g00140.1.sm.mkhc, Zpz_sc01886.1.g00030.1.am.mk, Zpz_sc01886.1.g00050.1.am.mk, Zpz_sc01887.1.g00090.1.sm.mk, Zpz_sc01889.1.g00020.1.sm.mk,
Zpz_sc01889.1.g00070.1.sm.mkhc, Zpz_sc01891.1.g00030.1.sm.mk, Zpz_sc01891.1.g00120.1.am.mk, Zpz_sc01892.1.g00030.1.sm.mk, Zpz_sc01893.1.g00110.1.sm.mk, Zpz_sc01893.1.g00130.1.sm.mkhc, Zpz_sc01893.1.g00140.1.am.mk, Zpz_sc01893.1.g00160.1.am.mk, Zpz_sc01894.1.g00020.1.sm.mk, Zpz_sc01894.1.g00030.1.sm.mk, Zpz_sc01894.1.g00040.1.am.mk, Zpz_sc01894.1.g00060.1.am.mk, Zpz_sc01894.1.g00080.1.am.mk, Zpz_sc01894.1.g00100.1.sm.mkhc, Zpz_sc01894.1.g00110.1.am.mk, Zpz_sc01894.1.g00120.1.am.mk, Zpz_sc01894.1.g00130.1.am.mk, Zpz_sc01894.1.g00140.1.am.mk, Zpz_sc01894.1.g00170.1.sm.mkhc, Zpz_sc01895.1.g00020.1.am.mk, Zpz_sc01896.1.g00030.1.sm.mk, Zpz_sc01897.1.g00020.1.am.mk, Zpz_sc01897.1.g00050.1.sm.mk, Zpz_sc01898.1.g00050.1.am.mk, Zpz_sc01900.1.g00050.1.am.mkhc,
Zpz_sc01900.1.g00090.1.am.mk, Zpz_sc01900.1.g00100.1.am.mk, Zpz_sc01900.1.g00130.1.sm.mk, Zpz_sc01900.1.g00150.1.sm.mk, Zpz_sc01900.1.g00190.1.sm.mkhc, Zpz_sc01900.1.g00200.1.sm.mk, Zpz_sc01901.1.g00040.1.sm.mkhc, Zpz_sc01901.1.g00060.1.sm.mkhc, Zpz_sc01901.1.g00110.1.sm.mkhc, Zpz_sc01901.1.g00150.1.am.mk, Zpz_sc01901.1.g00160.1.am.mk, Zpz_sc01902.1.g00010.1.am.mk, Zpz_sc01902.1.g00020.1.sm.mkhc, Zpz_sc01902.1.g00060.1.sm.mkhc, Zpz_sc01902.1.g00070.1.sm.mk, Zpz_sc01902.1.g00110.1.am.mk, Zpz_sc01904.1.g00010.1.sm.mk, Zpz_sc01906.1.g00070.1.am.mk, Zpz_sc01906.1.g00100.1.am.mk, Zpz_sc01908.1.g00070.1.am.mkhc, Zpz_sc01911.1.g00010.1.sm.mk, Zpz_sc01911.1.g00050.1.am.mk, Zpz_sc01912.1.g00020.1.sm.mk, Zpz_sc01912.1.g00060.1.sm.mkhc, Zpz_sc01912.1.g00090.1.sm.mk,
Zpz_sc01913.1.g00040.1.sm.mkhc, Zpz_sc01913.1.g00050.1.sm.mk, Zpz_sc01913.1.g00100.1.am.mk, Zpz_sc01913.1.g00110.1.sm.mkhc, Zpz_sc01913.1.g00120.1.am.mk, Zpz_sc01914.1.g00030.1.sm.mkhc, Zpz_sc01914.1.g00070.1.am.mkhc, Zpz_sc01914.1.g00100.1.sm.mk, Zpz_sc01914.1.g00110.1.am.mk, Zpz_sc01914.1.g00140.1.am.mk, Zpz_sc01915.1.g00040.1.am.mk, Zpz_sc01915.1.g00150.1.am.mk, Zpz_sc01916.1.g00030.1.am.mk, Zpz_sc01916.1.g00060.1.sm.mkhc, Zpz_sc01916.1.g00090.1.sm.mk, Zpz_sc01916.1.g00100.1.sm.mkhc, Zpz_sc01916.1.g00110.1.sm.mk, Zpz_sc01916.1.g00140.1.sm.mkhc, Zpz_sc01918.1.g00030.1.sm.mkhc, Zpz_sc01919.1.g00070.1.sm.mkhc, Zpz_sc01919.1.g00130.1.am.mk, Zpz_sc01919.1.g00180.1.sm.mk, Zpz_sc01919.1.g00220.1.am.mk, Zpz_sc01920.1.g00010.1.am.mk, Zpz_sc01920.1.g00020.1.am.mk,
Zpz_sc01921.1.g00080.1.sm.mkhc, Zpz_sc01922.1.g00020.1.sm.mk, Zpz_sc01923.1.g00050.1.am.mk, Zpz_sc01923.1.g00060.1.am.mk, Zpz_sc01923.1.g00100.1.am.mk, Zpz_sc01925.1.g00080.1.sm.mkhc, Zpz_sc01925.1.g00100.1.am.mk, Zpz_sc01926.1.g00050.1.am.mk, Zpz_sc01926.1.g00060.1.am.mk, Zpz_sc01928.1.g00010.1.sm.mk, Zpz_sc01928.1.g00020.1.sm.mkhc, Zpz_sc01928.1.g00090.1.am.mk, Zpz_sc01928.1.g00120.1.sm.mkhc, Zpz_sc01928.1.g00130.1.sm.mkhc, Zpz_sc01928.1.g00140.1.sm.mk, Zpz_sc01929.1.g00040.1.am.mk, Zpz_sc01930.1.g00020.1.am.mk, Zpz_sc01930.1.g00060.1.am.mk, Zpz_sc01930.1.g00120.1.am.mk, Zpz_sc01931.1.g00040.1.sm.mkhc, Zpz_sc01932.1.g00020.1.am.mk, Zpz_sc01932.1.g00050.1.sm.mk, Zpz_sc01932.1.g00110.1.sm.mkhc, Zpz_sc01932.1.g00120.1.sm.mk, Zpz_sc01932.1.g00160.1.sm.mk,
Zpz_sc01933.1.g00080.1.sm.mk, Zpz_sc01935.1.g00010.1.am.mk, Zpz_sc01935.1.g00020.1.am.mk, Zpz_sc01935.1.g00040.1.sm.mk, Zpz_sc01935.1.g00050.1.am.mk, Zpz_sc01935.1.g00060.1.am.mk, Zpz_sc01936.1.g00030.1.am.mk, Zpz_sc01936.1.g00040.1.sm.mkhc, Zpz_sc01937.1.g00140.1.sm.mkhc, Zpz_sc01937.1.g00150.1.sm.mkhc, Zpz_sc01938.1.g00030.1.am.mk, Zpz_sc01938.1.g00090.1.am.mkhc, Zpz_sc01938.1.g00120.1.am.mk, Zpz_sc01939.1.g00020.1.am.mk, Zpz_sc01939.1.g00030.1.sm.mkhc, Zpz_sc01941.1.g00100.1.sm.mk, Zpz_sc01942.1.g00130.1.sm.mk, Zpz_sc01943.1.g00030.1.sm.mk, Zpz_sc01944.1.g00030.1.sm.mkhc, Zpz_sc01944.1.g00050.1.sm.mkhc, Zpz_sc01944.1.g00060.1.sm.mk, Zpz_sc01944.1.g00070.1.sm.mk, Zpz_sc01945.1.g00040.1.sm.mkhc, Zpz_sc01946.1.g00030.1.sm.mk, Zpz_sc01946.1.g00050.1.sm.mk,
Zpz_sc01947.1.g00060.1.sm.mkhc, Zpz_sc01948.1.g00010.1.sm.mk, Zpz_sc01948.1.g00040.1.sm.mk, Zpz_sc01948.1.g00050.1.sm.mkhc, Zpz_sc01950.1.g00040.1.am.mk, Zpz_sc01951.1.g00040.1.sm.mkhc, Zpz_sc01951.1.g00050.1.am.mk, Zpz_sc01951.1.g00060.1.am.mk, Zpz_sc01951.1.g00080.1.sm.mkhc, Zpz_sc01951.1.g00090.1.sm.mk, Zpz_sc01952.1.g00070.1.sm.mkhc, Zpz_sc01952.1.g00140.1.am.mk, Zpz_sc01953.1.g00030.1.sm.mkhc, Zpz_sc01953.1.g00050.1.am.mk, Zpz_sc01953.1.g00100.1.sm.mkhc, Zpz_sc01954.1.g00010.1.am.mk, Zpz_sc01954.1.g00050.1.sm.mkhc, Zpz_sc01955.1.g00010.1.am.mk, Zpz_sc01956.1.g00070.1.am.mk, Zpz_sc01957.1.g00040.1.sm.mk, Zpz_sc01957.1.g00050.1.sm.mk, Zpz_sc01957.1.g00090.1.am.mk, Zpz_sc01957.1.g00100.1.sm.mkhc, Zpz_sc01959.1.g00030.1.sm.mkhc, Zpz_sc01959.1.g00100.1.am.mk,
Zpz_sc01959.1.g00120.1.am.mk, Zpz_sc01959.1.g00130.1.am.mk, Zpz_sc01960.1.g00010.1.sm.mkhc, Zpz_sc01963.1.g00020.1.am.mk, Zpz_sc01963.1.g00060.1.sm.mkhc, Zpz_sc01963.1.g00150.1.sm.mkhc, Zpz_sc01963.1.g00160.1.sm.mkhc, Zpz_sc01964.1.g00020.1.am.mk, Zpz_sc01964.1.g00070.1.am.mk, Zpz_sc01966.1.g00030.1.sm.mk, Zpz_sc01966.1.g00040.1.am.mk, Zpz_sc01966.1.g00050.1.am.mk, Zpz_sc01966.1.g00110.1.am.mk, Zpz_sc01966.1.g00140.1.sm.mkhc, Zpz_sc01969.1.g00080.1.am.mk, Zpz_sc01970.1.g00020.1.am.mkhc, Zpz_sc01970.1.g00030.1.am.mkhc, Zpz_sc01971.1.g00130.1.am.mk, Zpz_sc01972.1.g00080.1.sm.mk, Zpz_sc01972.1.g00090.1.am.mk, Zpz_sc01974.1.g00030.1.sm.mkhc, Zpz_sc01975.1.g00070.1.sm.mk, Zpz_sc01975.1.g00080.1.sm.mk, Zpz_sc01976.1.g00040.1.sm.mkhc, Zpz_sc01976.1.g00080.1.sm.mk
